A KEGG organism pathway
Organism: Salpingoeca rosetta (Eukaryotes > Protists > other Opisthokonta > Choanoflagellates)
Genes are placed on KEGG's reference pathway by orthology. The organism may not use every step.

Interactions and regulation (reference wiring, genes placed by orthology):
  Key: -> activation, -| inhibition, => induced expression, =| repressed expression, --- binding, -+- dissociation, ..> indirect effect, -/- lost interaction, ... state change.
  PTSG_10198 [RAC1] -> PTSG_02075 [PIK3CA_B_D]/PTSG_04801 [PIK3R1_2_3]
  PTSG_02075 [PIK3CA_B_D]/PTSG_04801 [PIK3R1_2_3] -> PTSG_08832 [AKT]/PTSG_09660 [AKT]/PTSG_11435 [AKT] (indirect effect)
  PTSG_04378 [MAP2K1]/PTSG_04559 [MAP2K1] phosphorylates PTSG_07429 [ERK]/PTSG_11082 [ERK]

Genes:
  PTSG_10198: uncharacterized protein [K04392]
  PTSG_02075: phosphoinositide 3-kinase [K00922; EC 2.7.1.153]
  PTSG_04801: uncharacterized protein [K02649]
  PTSG_08832: AGC/AKT protein kinase [K04456; EC 2.7.11.1]
  PTSG_09660: AGC/AKT protein kinase [K04456; EC 2.7.11.1]
  PTSG_11435: AGC/AKT protein kinase [K04456; EC 2.7.11.1]
  PTSG_04378: STE/STE7/MEK1 protein kinase [K04368; EC 2.7.12.2]
  PTSG_04559: STE/STE7/MEK1 protein kinase [K04368; EC 2.7.12.2]
  PTSG_07429: MAP kinase [K04371; EC 2.7.11.24]
  PTSG_11082: CMGC/MAPK/ERK1 protein kinase [K04371; EC 2.7.11.24]
  PTSG_03419: CMGC/MAPK/P38 protein kinase [K04441; EC 2.7.11.24]
  PTSG_06575: CMGC/MAPK protein kinase [K04441; EC 2.7.11.24]
  PTSG_13049: CMGC/MAPK/P38 protein kinase [K04441; EC 2.7.11.24]

The pathway described above: Toll-like receptor signaling pathway - Salpingoeca rosetta
KEGG pathway sre04620
Class: Organismal Systems > Immune system
